Araip.ZJG93 targets
Arachis ipaensis, PlantRegMap

Method: promoter motif matches that lie in conserved elements or pass the FunTFBS conservation filter

Targets with a functional binding site (FunTFBS) (3):
Araip.4XU7T Araip.77ISR Araip.X01H9

Targets with a motif in a conserved element (118):
Araip.02EV3 Araip.14INY Araip.17ZYU Araip.1ML5Q Araip.1N4JV Araip.20IQ8 Araip.3B5W4 Araip.3GK67 Araip.3H4YH Araip.3H9YN Araip.44SH7 Araip.497ST Araip.58FK6 Araip.58L40 Araip.5EZ9V Araip.5TX82 Araip.5V5V3 Araip.63H3C Araip.6D55B Araip.6N803 Araip.761TD Araip.7EU1J Araip.84VFB Araip.88RV1 Araip.8WF5E
Araip.99S6Y Araip.9V46Z Araip.A5V2S Araip.AFG7C Araip.AMR4L Araip.BUF0S Araip.C5X6A Araip.C95X7 Araip.CWA2P Araip.D0L0D Araip.D15G9 Araip.EFK2L Araip.EJV19 Araip.F0F72 Araip.F0NNJ Araip.F2177 Araip.F2Z9G Araip.F3L7U Araip.FJG2S Araip.FT2DM Araip.G3NKR Araip.G9VYI Araip.GUL8Z Araip.H1YL2 Araip.H5UA4
Araip.HC9HQ Araip.I3DPA Araip.IHP01 Araip.IZ12Q Araip.J49VC Araip.JI04L Araip.JRQ56 Araip.K3JGE Araip.K9GJK Araip.KA3SR Araip.KZ6CR Araip.L0YAL Araip.L2SQL Araip.LGP57 Araip.M3RCE Araip.MH915 Araip.MJM6V Araip.N6PZK Araip.N6TB9 Araip.N987A Araip.P0AN7 Araip.P4TWL Araip.PA8JR Araip.PLB46 Araip.Q34Q5
Araip.Q47NS Araip.Q98Y2 Araip.QRE78 Araip.R3FCH Araip.R66IE Araip.R79KU Araip.R88PE Araip.RDM9N Araip.RP87W Araip.S78WF Araip.S7EMI Araip.S7NNV Araip.SVZ0W Araip.T5UZG Araip.U6Y46 Araip.U8LVY Araip.UE197 Araip.UML46 Araip.UPR4S Araip.VM0AW Araip.VS29P Araip.WH63F Araip.WQT6M Araip.WX11R Araip.WY2KJ
Araip.X0GGN Araip.X3QJ8 Araip.X581X Araip.X5HM8 Araip.X7422 Araip.XND06 Araip.XTB20 Araip.Y2H1R Araip.Y82BF Araip.YIA5X Araip.YX6N8 Araip.YYM8X Araip.Z5022 Araip.Z5C3W Araip.Z6UI1 Araip.Z9MSN Araip.ZHD9F Araip.ZR1KP
